Aminoacyl-tRNA synthetases in Desulfarculus baarsii DSM 2075

Genome GCF_000143965.1 (Thermodesulfobacteriota); 23 of 26 orthologous groups present.

- AlaS, Alanyl-tRNA synthetase (COG0013; EC 6.1.1.7): DEBA_RS05690 (WP_013257962.1, 884 aa)
  tRNA(Ala) + L-alanine + ATP = L-alanyl-tRNA(Ala) + AMP + diphosphate
- AsnS, Aspartyl/asparaginyl-tRNA synthetase (COG0017; EC 6.1.1.22): DEBA_RS01730 (WP_013257177.1, 454 aa)
  tRNA(Asn) + L-asparagine + ATP = L-asparaginyl-tRNA(Asn) + AMP + diphosphate + H(+)
- ArgS, Arginyl-tRNA synthetase (COG0018; EC 6.1.1.19): DEBA_RS14265 (WP_013259652.1, 554 aa)
  tRNA(Arg) + L-arginine + ATP = L-arginyl-tRNA(Arg) + AMP + diphosphate
- AspS, Aspartyl-tRNA synthetase (COG0173; EC 6.1.1.12): DEBA_RS04405 (WP_013257702.1, 595 aa)
  tRNA(Asp) + L-aspartate + ATP = L-aspartyl-tRNA(Asp) + AMP + diphosphate
- CysS, Cysteinyl-tRNA synthetase (COG0215; EC 6.1.1.16): DEBA_RS02665 (WP_013257361.1, 483 aa), DEBA_RS16305 (WP_013260052.1, 775 aa)
  tRNA(Cys) + L-cysteine + ATP = L-cysteinyl-tRNA(Cys) + AMP + diphosphate
- GatA, Asp-tRNAAsn/Glu-tRNAGln amidotransferase A subunit or related amidase (COG0154; EC 6.3.5.7): DEBA_RS09545 (WP_013258718.1, 486 aa), DEBA_RS12210 (WP_013259244.1, 479 aa)
  L-glutamyl-tRNA(Gln) + L-glutamine + ATP + H2O = L-glutaminyl-tRNA(Gln) + L-glutamate + ADP + phosphate + H(+)
- GatB, Asp-tRNAAsn/Glu-tRNAGln amidotransferase B subunit (COG0064): DEBA_RS04255 (WP_013257673.1, 476 aa)
- GatC, Asp-tRNAAsn/Glu-tRNAGln amidotransferase C subunit (COG0721): DEBA_RS09540 (WP_013258717.1, 94 aa)
- GlyS, Glycyl-tRNA synthetase beta subunit (COG0751; EC 6.1.1.14): DEBA_RS09880 (WP_013258783.1, 695 aa)
  tRNA(Gly) + glycine + ATP = glycyl-tRNA(Gly) + AMP + diphosphate
- GlyQ, Glycyl-tRNA synthetase alpha subunit (COG0752; EC 6.1.1.14): DEBA_RS09885 (WP_245528514.1, 297 aa)
  tRNA(Gly) + glycine + ATP = glycyl-tRNA(Gly) + AMP + diphosphate
- HisS, Histidyl-tRNA synthetase (COG0124; EC 6.1.1.21): DEBA_RS04400 (WP_013257701.1, 417 aa)
  tRNA(His) + L-histidine + ATP = L-histidyl-tRNA(His) + AMP + diphosphate + H(+)
- IleS, Isoleucyl-tRNA synthetase (COG0060; EC 6.1.1.5): DEBA_RS02065 (WP_013257244.1, 937 aa)
  tRNA(Ile) + L-isoleucine + ATP = L-isoleucyl-tRNA(Ile) + AMP + diphosphate
- LeuS, Leucyl-tRNA synthetase (COG0495; EC 6.1.1.4): DEBA_RS07055 (WP_013258233.1, 830 aa)
  tRNA(Leu) + L-leucine + ATP = L-leucyl-tRNA(Leu) + AMP + diphosphate
- LysU, Lysyl-tRNA synthetase (class II) (COG1190; EC 6.1.1.6): DEBA_RS10535 (WP_013258918.1, 513 aa)
  tRNA(Lys) + L-lysine + ATP = L-lysyl-tRNA(Lys) + AMP + diphosphate
- MetG, Methionyl-tRNA synthetase (COG0143; EC 6.1.1.10): DEBA_RS01165 (WP_013257068.1, 656 aa)
  tRNA(Met) + L-methionine + ATP = L-methionyl-tRNA(Met) + AMP + diphosphate
- PheS, Phenylalanyl-tRNA synthetase alpha subunit (COG0016; EC 6.1.1.20): DEBA_RS04165 (WP_013257657.1, 335 aa)
  tRNA(Phe) + L-phenylalanine + ATP = L-phenylalanyl-tRNA(Phe) + AMP + diphosphate + H(+)
- PheT, Phenylalanyl-tRNA synthetase beta subunit (COG0072; EC 6.1.1.20): DEBA_RS04170 (WP_013257658.1, 802 aa)
  tRNA(Phe) + L-phenylalanine + ATP = L-phenylalanyl-tRNA(Phe) + AMP + diphosphate + H(+)
- ProS, Prolyl-tRNA synthetase (COG0442; EC 6.1.1.15): DEBA_RS06220 (WP_013258067.1, 571 aa)
  tRNA(Pro) + L-proline + ATP = L-prolyl-tRNA(Pro) + AMP + diphosphate
- SerS, Seryl-tRNA synthetase (COG0172; EC 6.1.1.11): DEBA_RS16435 (WP_013260078.1, 426 aa)
  (1) tRNA(Ser) + L-serine + ATP = L-seryl-tRNA(Ser) + AMP + diphosphate + H(+). (2) tRNA(Sec) + L-serine + ATP = L-seryl-tRNA(Sec) + AMP + diphosphate + H(+)
- TrpS, Tryptophanyl-tRNA synthetase (COG0180; EC 6.1.1.2): DEBA_RS10125 (WP_013258833.1, 321 aa)
  tRNA(Trp) + L-tryptophan + ATP = L-tryptophyl-tRNA(Trp) + AMP + diphosphate + H(+)
- TyrS, Tyrosyl-tRNA synthetase (COG0162; EC 6.1.1.1): DEBA_RS01460 (WP_013257129.1, 410 aa)
  tRNA(Tyr) + L-tyrosine + ATP = L-tyrosyl-tRNA(Tyr) + AMP + diphosphate + H(+)
- ThrS, Threonyl-tRNA synthetase (COG0441; EC 6.1.1.3): DEBA_RS04145 (WP_013257653.1, 627 aa)
  tRNA(Thr) + L-threonine + ATP = L-threonyl-tRNA(Thr) + AMP + diphosphate + H(+)
- ValS, Valyl-tRNA synthetase (COG0525; EC 6.1.1.9): DEBA_RS09995 (WP_013258807.1, 881 aa)
  tRNA(Val) + L-valine + ATP = L-valyl-tRNA(Val) + AMP + diphosphate
Not found in this genome: GRS1 (COG0423), LysS (COG1384), SepRS (COG2024)
